# A6J025
Organism: Rattus norvegicus (translated from human by orthology)
Identifier: A6J025

Regulation collected from pathway and interaction resources:
1. Cnot9 (CCR4-NOT transcription complex subunit 9) activates A6J025 [SIGNOR; PMID 20878056]
2. Igf1r (Insulin-like growth factor 1 receptor) acts on A6J025 [PhosphoPoint, SPIKE; PMID 16713569]
3. Binding partners, no direction known: A6HQV7 [HINT, HuRI, IntAct; PMID 36950384, 32296183]; A6J406 [HINT, HuRI, IntAct; PMID 33961781, 32296183]; Atn1 [HPRD, SPIKE; PMID 16713569]; Grb10 [HPRD, Lit-BM-17, SPIKE; PMID 12771153, 20878056, 16713569]; Snrpb [HuRI, IntAct; PMID 32296183, 38225382]